Organism: Ovis aries

Ligands in cell-cell communication lists:
1. NRXN1: listed by ConnectomeDB2025; inferred from the human pair; PMID 26776509

Receptor: LRRTM3